A KEGG organism pathway
Organism: Leptospira noguchii (Prokaryotes > Bacteria > Spirochaetota > Leptospira)
Projected from a reference pathway through KEGG orthologs, so not all of it need apply to this organism.

Reaction sequence 1 (genes listed for only part of it)
1) D-Galactose => alpha-D-Galactose. Reaction R10619. No gene is listed for this step.
2) alpha-D-Galactose => alpha-D-Galactose 1-phosphate. ATP + alpha-D-Galactose <=> ADP + alpha-D-Galactose 1-phosphate (R01092, EC 2.7.1.6). Catalysed by galactokinase: galK (MAL08_01910).
3) alpha-D-Galactose 1-phosphate + UDP-glucose <=> UDP-alpha-D-galactose + D-Glucose 1-phosphate. Reaction R00955. No gene is listed for this step.
4) UDP-alpha-D-galactose <=> UDP-glucose. UDP-glucose <=> UDP-alpha-D-galactose (R00291, EC 5.1.3.2). Catalysed by UDP-glucose 4-epimerase: galE (MAL08_01655), MAL08_11350.

Further reactions
- D-Tagatose 6-phosphate <=> D-Tagatose 1,6-bisphosphate. D-Tagatose 6-phosphate + ATP <=> D-Tagatose 1,6-bisphosphate + ADP (R03236, EC 2.7.1.11). Catalysed by 6-phosphofructokinase 1: MAL08_18250.
- D-Tagatose 6-phosphate <=> D-Tagatose 1,6-bisphosphate. CTP + D-Tagatose 6-phosphate <=> CDP + D-Tagatose 1,6-bisphosphate (R03237, EC 2.7.1.11). Catalysed by 6-phosphofructokinase 1: MAL08_18250.
- D-Tagatose 6-phosphate <=> D-Tagatose 1,6-bisphosphate. UTP + D-Tagatose 6-phosphate <=> UDP + D-Tagatose 1,6-bisphosphate (R03238, EC 2.7.1.11). Catalysed by 6-phosphofructokinase 1: MAL08_18250.
- D-Tagatose 6-phosphate <=> D-Tagatose 1,6-bisphosphate. ITP + D-Tagatose 6-phosphate <=> IDP + D-Tagatose 1,6-bisphosphate (R03239, EC 2.7.1.11). Catalysed by 6-phosphofructokinase 1: MAL08_18250.
- alpha-D-Glucose <=> alpha-D-Glucose 6-phosphate. ATP + alpha-D-Glucose <=> ADP + alpha-D-Glucose 6-phosphate (R01786, EC 2.7.1.2). Catalysed by glucokinase: MAL08_06925.
- Galactan => D-Galactose. Galactan + H2O <=> D-Galactose + Galactan (R01105, EC 3.2.1.23). Catalysed by beta-galactosidase: MAL08_00170.
- alpha-D-Galactosyl-(1->3)-1D-myo-inositol <=> D-Galactose + myo-Inositol. alpha-D-Galactosyl-(1->3)-1D-myo-inositol + H2O <=> myo-Inositol + D-Galactose (R01194, EC 3.2.1.22). Catalysed by alpha-galactosidase: MAL08_05720.
- Raffinose => Sucrose. Raffinose + H2O <=> D-Galactose + Sucrose (R01103, EC 3.2.1.22). Catalysed by alpha-galactosidase: MAL08_05720.
- Sucrose => D-Glucose + D-Fructose. Sucrose + H2O <=> D-Fructose + D-Glucose (R00801, EC 3.2.1.10). Catalysed by oligo-1,6-glucosidase: MAL08_07060.
- Melibiose => D-Galactose + D-Glucose. Melibiose + H2O <=> D-Galactose + D-Glucose (R01101, EC 3.2.1.22). Catalysed by alpha-galactosidase: MAL08_05720.
- Stachyose => D-Galactose + Raffinose. Stachyose + H2O <=> Raffinose + D-Galactose (R03634, EC 3.2.1.22). Catalysed by alpha-galactosidase: MAL08_05720.
- D-Gal alpha 1->6D-Gal alpha 1->6D-Glucose => Melibiose + D-Galactose. D-Gal alpha 1->6D-Gal alpha 1->6D-Glucose + H2O <=> D-Galactose + Melibiose (R05549, EC 3.2.1.22). Catalysed by alpha-galactosidase: MAL08_05720.
- D-Glucose 1-phosphate <=> UDP-glucose. UTP + D-Glucose 1-phosphate <=> Diphosphate + UDP-glucose (R00289, EC 2.7.7.9). Catalysed by UTP--glucose-1-phosphate uridylyltransferase: MAL08_18510.
- D-Glucose 1-phosphate <=> alpha-D-Glucose 6-phosphate (R00959, EC 5.4.2.2). Catalysed by phosphoglucomutase: MAL08_09485.
- 3-beta-D-Galactosyl-sn-glycerol <=> Glycerol + D-Galactose. 3-beta-D-Galactosyl-sn-glycerol + H2O <=> D-Galactose + Glycerol (R01104, EC 3.2.1.22). Catalysed by alpha-galactosidase: MAL08_05720.
- Epimelibiose <=> D-Mannose + D-Galactose. Epimelibiose + H2O <=> D-Mannose + D-Galactose (R01329, EC 3.2.1.22). Catalysed by alpha-galactosidase: MAL08_05720.
- Melibiitol <=> D-Sorbitol + D-Galactose. Melibiitol + H2O <=> D-Sorbitol + D-Galactose (R02926, EC 3.2.1.22). Catalysed by alpha-galactosidase: MAL08_05720.

This pathway is Galactose metabolism - Leptospira noguchii.
KEGG pathway lno00052
Class: Metabolism > Carbohydrate metabolism
